Organism: Beijerinckia indica subsp. indica ATCC 9039. Proteins placed by automatic annotation (unreviewed entries).

Sub-pathway: FMN from riboflavin (ATP route)
Step 1 of 1: riboflavin kinase (EC 2.7.1.26); FAD synthase (EC 2.7.7.2). Genes: Bind_1327 (B2IK35)
  riboflavin + ATP = FMN + ADP + H(+) [RHEA:14357]
  FMN + ATP + H(+) = FAD + diphosphate [RHEA:17237]

Pathway: FMN biosynthesis (cofactor biosynthesis) in Beijerinckia indica subsp. indica ATCC 9039.
